Organism: Microvirga lotononidis. Proteins placed by automatic annotation (unreviewed entries).

Sub-pathway: CMP-3-deoxy-D-manno-octulosonate from 3-deoxy-D-manno-octulosonate and CTP
Step 1 of 1: 3-deoxy-manno-octulosonate cytidylyltransferase (EC 2.7.7.38). Genes: kdsB (MicloDRAFT_00065520, I4YPD1)
  3-deoxy-alpha-D-manno-oct-2-ulosonate + CTP = CMP-3-deoxy-beta-D-manno-octulosonate + diphosphate [RHEA:23448]

Pathway: CMP-3-deoxy-D-manno-octulosonate biosynthesis (nucleotide-sugar biosynthesis) in Microvirga lotononidis.
